Photosynthesis > photophosphorylation > cytochrome b6/f complex > assembly > CCB cytochrome b6 maturation system (system IV) > assembly factor (CCB1)
Malus domestica, MapMan bin assignment (PLAZA 5.0)

Identifier: 1.1.2.9.1.1
Parent bin: Photosynthesis > photophosphorylation > cytochrome b6/f complex > assembly > CCB cytochrome b6 maturation system (system IV)

Genes assigned to this bin (3):
- MD04G1090800
- MD17G1006700
- MD09G1002500
